Cholesterol biosynthesis in Cyanoderma ruficeps

Class: Steroid biosynthesis. Proteins placed by automatic annotation (unreviewed entries).

Member: diphosphomevalonate decarboxylase (EC 4.1.1.33). Genes: ENSCRFG00000002073.1 (A0A8C3NZF3)
  (R)-5-diphosphomevalonate + ATP = isopentenyl diphosphate + ADP + CO2 + phosphate [RHEA:23732]
Member: 7-dehydrocholesterol reductase (EC 1.3.1.21). Genes: ENSCRFG00000012480.1 (A0A8C3R596)
  cholesterol + NADP(+) = 7-dehydrocholesterol + NADPH + H(+) [RHEA:23984]
  7-dehydrodesmosterol + NADPH + H(+) = desmosterol + NADP(+) [RHEA:46740]
Member: Delta(14)-sterol reductase (EC 1.3.1.70). Genes: ENSCRFG00000010966.1 (A0A8C3R301)
  5alpha-cholest-8,14-dien-3beta-ol + NADPH + H(+) = 5alpha-cholest-8-en-3beta-ol + NADP(+) [RHEA:46456]
  4,4-dimethyl-8,14-cholestadien-3beta-ol + NADPH + H(+) = 4,4-dimethyl-5alpha-cholest-8-en-3beta-ol + NADP(+) [RHEA:46812]
  4,4-dimethyl-5alpha-cholesta-8,24-dien-3beta-ol + NADP(+) = 4,4-dimethyl-5alpha-cholesta-8,14,24-trien-3beta-ol + NADPH + H(+) [RHEA:18561]
